Organism: Manacus vitellinus. Proteins placed by automatic annotation (unreviewed entries).

Sub-pathway: N-acetyl-alpha-D-glucosamine 1-phosphate from alpha-D-glucosamine 6-phosphate (route I)
Step 1 of 2: glucosamine-phosphate N-acetyltransferase (EC 2.3.1.4). Genes: N305_09637 (A0A093PMM6)
  D-glucosamine 6-phosphate + acetyl-CoA = N-acetyl-D-glucosamine 6-phosphate + CoA + H(+) [RHEA:10292]
Step 2 of 2: phosphoacetylglucosamine mutase (EC 5.4.2.3). Genes: N305_14241 (A0A093Q166)
  N-acetyl-alpha-D-glucosamine 1-phosphate = N-acetyl-D-glucosamine 6-phosphate [RHEA:23804]

Sub-pathway: alpha-D-glucosamine 6-phosphate from D-fructose 6-phosphate
Step 1 of 1: glutamine--fructose-6-phosphate transaminase (isomerizing) (EC 2.6.1.16). Genes: N305_02889 (A0A093Q2W0), N305_12733 (A0A093RU53)
  D-fructose 6-phosphate + L-glutamine = D-glucosamine 6-phosphate + L-glutamate [RHEA:13237]

Pathway: UDP-N-acetyl-alpha-D-glucosamine biosynthesis (nucleotide-sugar biosynthesis) in Manacus vitellinus.
